7-cyano-7-deazaguanine biosynthesis in Spirosoma oryzae

Class: Purine metabolism. Proteins placed by automatic annotation (unreviewed entries).

Member: 6-carboxytetrahydropterin synthase (EC 4.1.2.50). Genes: CLV58_11791 (A0A2T0SM37), CLV58_116112 (A0A2T0SMU0)
  7,8-dihydroneopterin 3'-triphosphate + H2O = 6-carboxy-5,6,7,8-tetrahydropterin + triphosphate + acetaldehyde + 2 H(+) [RHEA:27966]
Member: 7-carboxy-7-deazaguanine synthase (EC 4.3.99.3). Genes: queE (CLV58_11721, A0A2T0SLX2)
  6-carboxy-5,6,7,8-tetrahydropterin + H(+) = 7-carboxy-7-carbaguanine + NH4(+) [RHEA:27974]
